Aminoacyl-tRNA biosynthesis in Sclerotinia sclerotiorum (strain ATCC 18683 / 1980 / Ss-1)
Subsystem of Path2Models BMID000000141736, a genome-scale metabolic model of Sclerotinia sclerotiorum (strain ATCC 18683 / 1980 / Ss-1). It holds 24 reactions and 38 genes.
The model assigns no subsystems; reactions are grouped by the KEGG pathway of their KEGG reaction, so a group may be only a fragment of its pathway. Arrows are two-way because the pipeline did not curate directions.

- (6S)-5,6,7,8-tetrahydrofolate + N-formylmethionyl-tRNA(fMet) <=> 10-formyltetrahydrofolate(2-) + Met-tRNA(Met) in the intracellular. 10-Formyltetrahydrofolate:L-methionyl-tRNA N-formyltransferase (EC 2.1.2.9), encoded by SS1G_03801.
- H(+) + diphosphate(3-) + AMP + Met-tRNA(Met) <=> ATP + L-methionine zwitterion + tRNA(Met) in the intracellular. L-Methionine:tRNAMet ligase (AMP-forming) (EC 6.1.1.10), encoded by SS1G_10624 or SS1G_12187.
- H(+) + ATP + L-cysteine zwitterion + tRNA(Cys) <=> diphosphate(3-) + AMP + L-cysteinyl-tRNA(Cys) in the intracellular. L-Cysteine:tRNA(Cys) ligase (AMP-forming) (EC 6.1.1.16), encoded by SS1G_01683.
- ATP + L-glutamate + tRNA(Glu) <=> diphosphate(3-) + AMP + L-glutamyl-tRNA(Glu) in the intracellular. L-glutamate:tRNA(Glu) ligase (AMP-forming) (EC 6.1.1.17, 6.1.1.24), encoded by SS1G_03349 or SS1G_03799.
- H2O + ATP + L-glutamine zwitterion + L-glutamyl-tRNA(Glu) <=> 2 H(+) + ADP + L-glutamate + Gln-tRNA(Gln) + phosphate in the intracellular. Glu-tRNA(Gln):L-glutamine amido-ligase(ADP-forming) (EC 6.3.5.7), encoded by SS1G_11333 or SS1G_11956.
- H(+) + diphosphate(3-) + AMP + Gln-tRNA(Gln) <=> ATP + L-glutamine zwitterion + tRNA(Gln) in the intracellular. L-Glutamine:tRNA(Gln) ligase (AMP-forming) (EC 6.1.1.18), encoded by SS1G_13818.
- H2O + ATP + L-glutamine zwitterion + L-aspartyl-tRNA(Asn) <=> 2 H(+) + ADP + L-glutamate + Asn-tRNA(Asn) + phosphate in the intracellular. Asp-tRNA(Asn):L-glutamine amido-ligase (ADP-forming) (EC 6.3.5.6), encoded by SS1G_11333 or SS1G_11956.
- H(+) + diphosphate(3-) + AMP + Asn-tRNA(Asn) <=> L-asparagine zwitterion + ATP + tRNA(Asn) in the intracellular. L-Asparagine:tRNA(Asn) ligase (AMP-forming) (EC 6.1.1.22), encoded by SS1G_11155 or SS1G_13714.
- H(+) + diphosphate(3-) + AMP + L-isoleucyl-tRNA(Ile) <=> L-isoleucine zwitterion + ATP + tRNA(Ile) in the intracellular. L-Isoleucine:tRNA(Ile) ligase (AMP-forming) (EC 6.1.1.5), encoded by SS1G_12971 or SS1G_13532.
- H(+) + diphosphate(3-) + AMP + L-histidyl-tRNA(His) <=> L-histidine zwitterion + ATP + tRNA(His) in the intracellular. L-Histidine:tRNA(His) ligase (AMP-forming) (EC 6.1.1.21), encoded by SS1G_09999.
- H(+) + diphosphate(3-) + AMP + L-phenylalanyl-tRNA(Phe) <=> ATP + tRNA(Phe) + L-phenylalanine in the intracellular. L-Phenylalanine:tRNA(Ala) ligase (AMP-forming) (EC 6.1.1.20), encoded by SS1G_04440 or SS1G_05354 or SS1G_07120.
- 2 H(+) + diphosphate(3-) + AMP + Arg-tRNA(Arg) <=> ATP + L-argininium(1+) + tRNA(Arg) in the intracellular. L-Arginine:tRNA(Arg) ligase (AMP-forming) (EC 6.1.1.19), encoded by SS1G_06407.
- H(+) + diphosphate(3-) + AMP + glycyl-tRNA(Gly) <=> glycine + ATP + tRNA(Gly) in the intracellular. glycine:tRNA(Gly) ligase (AMP-forming) (EC 6.1.1.14), encoded by SS1G_00638.
- ATP + L-aspartate(1-) + tRNA(Asp) <=> diphosphate(3-) + AMP + L-aspartyl-tRNA(Asn) in the intracellular. L-Aspartate:tRNA(Asp) ligase (AMP-forming) (EC 6.1.1.12, 6.1.1.23), encoded by SS1G_04715 or SS1G_09439 or SS1G_11475.
- H(+) + diphosphate(3-) + AMP + L-seryl-tRNA(Ser) <=> ATP + L-serine + tRNA(Ser) in the intracellular. L-Serine:tRNA(Ser) ligase (AMP-forming) (EC 6.1.1.11), encoded by SS1G_00188 or SS1G_11248.
- H(+) + ATP + L-serine + tRNA(Sec) <=> diphosphate(3-) + AMP + L-seryl-tRNA(Sec) in the intracellular. L-serine:tRNASec ligase (AMP-forming) (EC 6.1.1.11), encoded by SS1G_00188 or SS1G_11248.
- H(+) + diphosphate(3-) + AMP + L-valyl-tRNA(Val) <=> L-valine zwitterion + ATP + tRNA(Val) in the intracellular. L-Valine:tRNAVal ligase (AMP-forming) (EC 6.1.1.9), encoded by SS1G_04227.
- H(+) + diphosphate(3-) + AMP + Ala-tRNA(Ala) <=> ATP + L-alanine zwitterion + tRNA(Ala) in the intracellular. L-Alanine:tRNA(Ala) ligase (AMP-forming) (EC 6.1.1.7), encoded by SS1G_06001.
- H(+) + ATP + L-lysinium(1+) + MNXM95609 <=> diphosphate(3-) + AMP + L-lysyl-tRNA(Lys) in the intracellular. L-Lysine:tRNALys ligase (AMP-forming) (EC 6.1.1.6), encoded by SS1G_02152 or SS1G_06311.
- H(+) + diphosphate(3-) + AMP + Leu-tRNA(Leu) <=> L-leucine zwitterion + ATP + tRNA(Leu) in the intracellular. L-Leucine:tRNA(Leu) ligase (AMP-forming) (EC 6.1.1.4), encoded by SS1G_00696 or SS1G_10729.
- H(+) + diphosphate(3-) + AMP + L-threonyl-tRNA(Thr) <=> L-threonine zwitterion + ATP + tRNA(Thr) in the intracellular. L-Threonine:tRNA(Thr) ligase (AMP-forming) (EC 6.1.1.3), encoded by SS1G_05805 or SS1G_10975.
- H(+) + diphosphate(3-) + AMP + L-tryptophyl-tRNA(Trp) <=> ATP + tRNA(Trp) + L-tryptophan zwitterion in the intracellular. L-Tryptophan -tRNA(Trp) ligase (AMP-forming) (EC 6.1.1.2), encoded by SS1G_05447 or SS1G_13632.
- H(+) + diphosphate(3-) + AMP + L-tyrosyl-tRNA(Tyr) <=> ATP + L-tyrosine zwitterion + tRNA(Tyr) in the intracellular. L-Tyrosine:tRNA(Tyr) ligase (AMP-forming) (EC 6.1.1.1), encoded by SS1G_01294 or SS1G_02608.
- H(+) + diphosphate(3-) + AMP + L-prolyl-tRNA(Pro) <=> L-proline + ATP + tRNA(Pro) in the intracellular. L-proline:tRNA(Pro) ligase (AMP-forming) (EC 6.1.1.15), encoded by SS1G_08648 or SS1G_14384.

Genes: SS1G_03801, SS1G_03349, SS1G_03799, SS1G_12971, SS1G_13532, SS1G_11155, SS1G_13714, SS1G_09999, SS1G_04440, SS1G_05354, SS1G_07120, SS1G_06407, SS1G_13818, SS1G_01683, SS1G_00638, SS1G_04715, SS1G_09439, SS1G_11475, SS1G_00188, SS1G_11248, SS1G_10624, SS1G_12187, SS1G_04227, SS1G_06001, SS1G_02152, SS1G_06311, SS1G_00696, SS1G_10729, SS1G_05805, SS1G_10975, SS1G_05447, SS1G_13632, SS1G_01294, SS1G_02608, SS1G_08648, SS1G_14384, SS1G_11333, SS1G_11956